Organism: Raphanus raphanistrum
Source: PlantRegMap
Method: promoter scan with the factor's binding motif, no further support

Genes with the motif in their promoter (1215):
RrC2635_p5, RrC15746_p2, RrC829_p5, RrC2259_p4, RrC154_p7, RrC3285_p1, RrC971_p5, RrC2121_p1, RrC209_p7, RrC1862_p3, RrC2682_p2, RrC315_p4, RrC1299_p3, RrC2481_p4, RrC20449_p2, RrC1569_p3, RrC18153_p1, RrC14794_p1, RrC667_p1, RrC7793_p1, RrC156_p10, RrC9130_p2, RrC2198_p1, RrC1787_p4, RrC2389_p2,
RrC2545_p2, RrC19689_p1, RrC1586_p2, RrC4896_p1, RrC8047_p1, RrC9764_p2, RrC1806_p2, RrC1155_p1, RrC7478_p1, RrC15090_p2, RrC798_p4, RrC1099_p3, RrC5140_p3, RrC466_p1, RrC1331_p4, RrC795_p6, RrC4441_p1, RrC2124_p4, RrC2176_p2, RrC20049_p1, RrC6422_p2, RrC494_p6, RrC1435_p4, RrC10761_p2, RrC740_p1,
RrC2437_p3, RrC1545_p6, RrC14065_p2, RrC6592_p1, RrC14588_p2, RrC199_p10, RrC73_p5, RrC956_p4, RrC600_p1, RrC2156_p1, RrC1262_p1, RrC7816_p2, RrC25540_p1, RrC18600_p1, RrC8633_p1, RrC5541_p2, RrC738_p1, RrC22712_p1, RrC330_p3, RrC7996_p2, RrC19237_p1, RrC8046_p1, RrC7979_p3, RrC1829_p3, RrC19898_p1,
RrC8904_p1, RrC12606_p1, RrC574_p1, RrC21_p11, RrC4663_p1, RrC10965_p1, RrC4782_p4, RrC956_p7, RrC6303_p2, RrC15359_p1, RrC339_p3, RrC4924_p4, RrC2805_p2, RrC728_p7, RrC2778_p4, RrC2788_p1, RrC598_p5, RrC4782_p3, RrC2356_p1, RrC4561_p3, RrC4789_p2, RrC1147_p3, RrC4775_p1, RrC2389_p3, RrC17287_p2,
RrC13667_p1, RrC2109_p2, RrC5310_p1, RrC7248_p3, RrC4933_p1, RrC4511_p1, RrC13481_p1, RrC8128_p3, RrC11467_p1, RrC5556_p4, RrC26622_p1, RrC19351_p1, RrC3629_p2, RrC1775_p2, RrC1390_p1, RrC457_p4, RrC2517_p6, RrC9610_p1, RrC6843_p2, RrC22288_p1, RrC87_p10, RrC808_p2, RrC7153_p2, RrC33507_p1, RrC2591_p2,
RrC6510_p1, RrC69_p8, RrC35334_p1, RrC9060_p1, RrC9528_p2, RrC27_p5, RrC6215_p2, RrC8827_p3, RrC1982_p5, RrC1148_p4, RrC1051_p4, RrC6391_p1, RrC8667_p3, RrC1551_p5, RrC9586_p1, RrC705_p4, RrC2407_p5, RrC1214_p2, RrC421_p9, RrC21_p3, RrC7794_p2, RrC6342_p1, RrC1158_p2, RrC1692_p1, RrC16370_p1,
RrC1494_p5, RrC6405_p3, RrC840_p3, RrC10006_p1, RrC87_p11, RrC6443_p2, RrC2302_p2, RrC9382_p1, RrC3040_p2, RrC7104_p1, RrC311_p6, RrC9950_p1, RrC14948_p1, RrC9201_p2, RrC19747_p1, RrC11_p21, RrC192_p7, RrC4295_p1, RrC1716_p1, RrC421_p8, RrC4066_p1, RrC2360_p3, RrC1896_p3, RrC33474_p1, RrC1754_p1,
RrC284_p4, RrC6108_p1, RrC2263_p2, RrC7141_p1, RrC11314_p1, RrC4984_p1, RrC1464_p3, RrC925_p1, RrC11639_p1, RrC1203_p3, RrC674_p3, RrC4606_p4, RrC680_p4, RrC7654_p2, RrC433_p4, RrC44_p9, RrC17600_p1, RrC30204_p1, RrC8072_p1, RrC1693_p3, RrC1917_p1, RrC2544_p2, RrC345_p6, RrC1532_p3, RrC362_p4,
RrC5094_p2, RrC3481_p2, RrC2456_p3, RrC701_p5, RrC3546_p2, RrC25025_p1, RrC3024_p1, RrC5747_p2, RrC6912_p1, RrC9377_p1, RrC3739_p1, RrC3068_p2, RrC608_p2, RrC3763_p2, RrC326_p3, RrC20570_p1, RrC9817_p1, RrC917_p1, RrC9458_p3, RrC1688_p3, RrC3301_p5, RrC32172_p1, RrC14139_p1, RrC241_p2, RrC46_p9,
RrC5383_p2, RrC5338_p1, RrC28897_p1, RrC13563_p1, RrC1611_p3, RrC26519_p1, RrC1356_p4, RrC212_p1, RrC14749_p2, RrC2049_p6, RrC5393_p2, RrC12281_p1, RrC11188_p1, RrC13321_p1, RrC21_p10, RrC10404_p1, RrC4663_p2, RrC474_p6, RrC279_p6, RrC1367_p4, RrC3360_p2, RrC3154_p2, RrC8841_p1, RrC12673_p1, RrC13471_p2,
RrC7450_p2, RrC24870_p1, RrC35336_p1, RrC6849_p2, RrC126_p4, RrC1354_p2, RrC3335_p3, RrC943_p4, RrC884_p4, RrC7858_p2, RrC5679_p1, RrC1245_p3, RrC5465_p1, RrC4099_p4, RrC27933_p1, RrC5442_p1, RrC1522_p1, RrC24813_p1, RrC5770_p3, RrC818_p4, RrC2565_p1, RrC1153_p5, RrC524_p5, RrC3944_p2, RrC24803_p1,
RrC1783_p1, RrC1404_p1, RrC2141_p3, RrC3400_p3, RrC75_p6, RrC4072_p3, RrC1697_p7, RrC324_p1, RrC10204_p1, RrC5721_p2, RrC2713_p5, RrC4256_p2, RrC7868_p1, RrC2608_p2, RrC2368_p4, RrC807_p1, RrC9069_p1, RrC13263_p1, RrC1286_p2, RrC19507_p1, RrC2778_p3, RrC3059_p1, RrC1874_p2, RrC1584_p3, RrC11284_p1,
RrC24581_p1, RrC2292_p3, RrC200_p1, RrC16752_p1, RrC19082_p1, RrC658_p4, RrC14106_p1, RrC662_p1, RrC1877_p2, RrC6525_p2, RrC1086_p2, RrC1287_p3, RrC2110_p3, RrC645_p8, RrC11489_p1, RrC3120_p2, RrC24936_p1, RrC4148_p2, RrC5208_p3, RrC28941_p1, RrC958_p2, RrC11371_p1, RrC11759_p1, RrC3871_p1, RrC4734_p1,
RrC16121_p1, RrC17472_p1, RrC17093_p1, RrC2302_p1, RrC7958_p3, RrC670_p2, RrC17472_p2, RrC94_p6, RrC430_p6, RrC6261_p1, RrC815_p2, RrC1063_p1, RrC13675_p1, RrC88_p6, RrC1497_p2, RrC9016_p1, RrC839_p2, RrC9502_p1, RrC20969_p1, RrC1338_p1, RrC5560_p3, RrC3984_p4, RrC15031_p2, RrC150_p1, RrC2371_p2,
RrC97_p9, RrC17325_p1, RrC12186_p1, RrC3094_p4, RrC1206_p6, RrC19138_p1, RrC16475_p2, RrC415_p3, RrC4173_p1, RrC1125_p2, RrC112_p6, RrC1188_p3, RrC923_p3, RrC12884_p1, RrC1421_p2, RrC4070_p3, RrC259_p4, RrC8655_p1, RrC29919_p1, RrC8679_p3, RrC1045_p2, RrC21660_p1, RrC892_p4, RrC189_p3, RrC23013_p1,
RrC14395_p2, RrC13805_p1, RrC10_p14, RrC161_p1, RrC8405_p1, RrC1222_p4, RrC3284_p1, RrC3258_p3, RrC7952_p2, RrC792_p7, RrC821_p1, RrC8867_p3, RrC1721_p4, RrC14425_p2, RrC9046_p2, RrC5661_p1, RrC2456_p2, RrC14464_p1, RrC3678_p2, RrC8413_p1, RrC9152_p2, RrC5738_p2, RrC2709_p4, RrC495_p4, RrC4598_p1,
RrC17820_p1, RrC8255_p1, RrC2713_p6, RrC10850_p3, RrC213_p6, RrC3540_p3, RrC23036_p1, RrC109_p6, RrC12396_p2, RrC2959_p1, RrC4331_p3, RrC9438_p4, RrC6120_p3, RrC8414_p2, RrC982_p5, RrC853_p2, RrC847_p1, RrC2811_p4, RrC1496_p2, RrC11211_p2, RrC5140_p2, RrC6849_p3, RrC24033_p1, RrC1545_p7, RrC6072_p2,
RrC1654_p2, RrC4567_p1, RrC2843_p1, RrC24440_p1, RrC2157_p3, RrC5001_p4, RrC9359_p1, RrC14746_p1, RrC10632_p1, RrC4184_p2, RrC9024_p1, RrC6974_p1, RrC17525_p1, RrC10772_p1, RrC4736_p2, RrC4027_p3, RrC1902_p4, RrC634_p2, RrC21763_p1, RrC2952_p2, RrC6254_p2, RrC3560_p2, RrC7463_p3, RrC917_p5, RrC13129_p2,
RrC467_p2, RrC22851_p1, RrC4533_p1, RrC11014_p2, RrC660_p7, RrC5743_p3, RrC684_p1, RrC1222_p3, RrC13615_p1, RrC6935_p1, RrC448_p9, RrC6525_p1, RrC413_p11, RrC11568_p1, RrC254_p5, RrC2083_p3, RrC91_p8, RrC84_p7, RrC8027_p2, RrC1770_p6, RrC11849_p1, RrC8176_p1, RrC32234_p1, RrC12791_p1, RrC52_p3,
RrC10401_p2, RrC12_p6, RrC1510_p4, RrC6429_p2, RrC1249_p4, RrC1351_p2, RrC1829_p2, RrC4533_p2, RrC566_p2, RrC11880_p1, RrC539_p3, RrC11857_p2, RrC1229_p3, RrC1074_p3, RrC856_p3, RrC9308_p1, RrC12298_p2, RrC14436_p1, RrC644_p4, RrC3754_p2, RrC14705_p1, RrC805_p2, RrC3178_p2, RrC5361_p2, RrC19533_p1,
RrC920_p2, RrC2744_p2, RrC8978_p3, RrC2147_p2, RrC7476_p2, RrC3804_p3, RrC2322_p2, RrC30_p13, RrC10531_p1, RrC4264_p1, RrC87_p9, RrC4681_p3, RrC9929_p2, RrC4289_p2, RrC3455_p2, RrC421_p12, RrC20538_p1, RrC332_p4, RrC12153_p1, RrC2637_p2, RrC7556_p4, RrC4858_p2, RrC2548_p3, RrC10587_p1, RrC5807_p1,
RrC16736_p1, RrC6839_p2, RrC244_p9, RrC14893_p2, RrC3939_p1, RrC8332_p1, RrC1277_p1, RrC9064_p2, RrC4426_p1, RrC13618_p1, RrC12467_p1, RrC4836_p1, RrC4850_p4, RrC199_p5, RrC9879_p2, RrC15448_p1, RrC7213_p1, RrC652_p2, RrC1212_p5, RrC10997_p1, RrC24232_p2, RrC1063_p2, RrC3153_p7, RrC3694_p1, RrC1828_p1,
RrC5008_p1, RrC1523_p2, RrC720_p1, RrC267_p1, RrC1132_p6, RrC6573_p1, RrC6522_p2, RrC959_p3, RrC9193_p1, RrC409_p7, RrC2959_p2, RrC153_p7, RrC13457_p1, RrC401_p3, RrC5877_p1, RrC34202_p1, RrC2608_p3, RrC9942_p1, RrC3775_p1, RrC8377_p1, RrC3875_p1, RrC11723_p1, RrC5162_p2, RrC1133_p7, RrC2162_p1,
RrC23863_p1, RrC2703_p2, RrC777_p6, RrC5318_p2, RrC1161_p6, RrC6960_p1, RrC31680_p1, RrC1936_p2, RrC5872_p1, RrC17745_p1, RrC4790_p2, RrC2041_p5, RrC3372_p1, RrC733_p1, RrC468_p1, RrC69_p1, RrC13278_p1, RrC4275_p3, RrC6820_p1, RrC1787_p3, RrC6094_p2, RrC8346_p1, RrC4873_p2, RrC2663_p2, RrC11948_p1,
RrC1862_p5, RrC1375_p3, RrC2614_p5, RrC65_p11, RrC1585_p3, RrC459_p1, RrC50_p3, RrC23513_p1, RrC12474_p1, RrC12766_p1, RrC15445_p1, RrC126_p5, RrC3457_p2, RrC4364_p1, RrC528_p4, RrC1034_p6, RrC4431_p4, RrC25673_p1, RrC18714_p2, RrC858_p4, RrC15640_p1, RrC1282_p2, RrC11482_p1, RrC21167_p1, RrC87_p14,
RrC19013_p1, RrC9751_p1, RrC6441_p1, RrC202_p3, RrC1024_p2, RrC3047_p1, RrC22514_p1, RrC18403_p1, RrC2660_p2, RrC14953_p2, RrC10311_p2, RrC4619_p2, RrC41293_p1, RrC6686_p1, RrC3936_p5, RrC2284_p1, RrC9429_p2, RrC19313_p1, RrC2779_p3, RrC2278_p4, RrC10522_p2, RrC18806_p1, RrC5611_p4, RrC65_p6, RrC24100_p1,
RrC19460_p1, RrC116_p5, RrC3936_p4, RrC420_p4, RrC12017_p1, RrC264_p2, RrC250_p2, RrC6379_p2, RrC1909_p3, RrC195_p3, RrC395_p1, RrC3431_p2, RrC4184_p3, RrC1874_p3, RrC3213_p6, RrC13920_p2, RrC17_p9, RrC11_p5, RrC37013_p1, RrC19126_p1, RrC6405_p1, RrC9519_p1, RrC2962_p1, RrC317_p8, RrC9133_p2,
RrC25040_p1, RrC18037_p1, RrC15831_p1, RrC1445_p1, RrC5861_p2, RrC5756_p1, RrC3465_p4, RrC12661_p1, RrC6557_p2, RrC1718_p1, RrC36246_p1, RrC3288_p3, RrC1223_p1, RrC2258_p4, RrC5984_p1, RrC30397_p1, RrC1005_p4, RrC7325_p1, RrC16379_p1, RrC6711_p1, RrC1683_p1, RrC3240_p2, RrC237_p6, RrC2732_p2, RrC32445_p1,
RrC14381_p1, RrC34573_p1, RrC6437_p1, RrC377_p7, RrC2125_p2, RrC345_p7, RrC12743_p1, RrC15747_p1, RrC20064_p1, RrC55_p6, RrC12855_p1, RrC1991_p3, RrC15_p3, RrC15790_p1, RrC6699_p2, RrC6219_p2, RrC6051_p1, RrC5128_p2, RrC26249_p1, RrC8983_p1, RrC430_p8, RrC2866_p2, RrC20146_p1, RrC1600_p1, RrC523_p5,
RrC9294_p1, RrC1898_p4, RrC5711_p1, RrC2299_p1, RrC804_p1, RrC31193_p1, RrC3482_p1, RrC10127_p1, RrC14952_p1, RrC15513_p1, RrC28_p15, RrC33679_p1, RrC9091_p3, RrC56_p1, RrC1178_p3, RrC1152_p1, RrC792_p6, RrC1120_p3, RrC16207_p2, RrC6726_p2, RrC3213_p5, RrC2554_p3, RrC9236_p1, RrC26962_p1, RrC2805_p3,
RrC231_p3, RrC9433_p2, RrC10270_p1, RrC2650_p4, RrC745_p6, RrC1352_p1, RrC3312_p1, RrC12451_p1, RrC15160_p1, RrC1125_p3, RrC19093_p1, RrC8067_p2, RrC6933_p2, RrC2621_p1, RrC7312_p3, RrC2304_p2, RrC9575_p2, RrC1552_p5, RrC879_p3, RrC1516_p3, RrC7081_p2, RrC6405_p2, RrC10242_p2, RrC10403_p1, RrC14_p5,
RrC528_p1, RrC83_p4, RrC555_p3, RrC8035_p1, RrC4591_p4, RrC16349_p1, RrC6740_p2, RrC403_p6, RrC1745_p4, RrC24830_p1, RrC15478_p1, RrC3759_p2, RrC3152_p4, RrC13641_p1, RrC302_p7, RrC2242_p1, RrC1742_p3, RrC55920_p1, RrC21760_p1, RrC7739_p1, RrC10450_p1, RrC2509_p1, RrC4457_p3, RrC21010_p1, RrC1891_p4,
RrC5742_p4, RrC14027_p1, RrC19692_p1, RrC426_p4, RrC7578_p2, RrC937_p6, RrC4763_p4, RrC2605_p2, RrC324_p8, RrC2672_p1, RrC4665_p2, RrC23401_p1, RrC11488_p1, RrC7153_p3, RrC15025_p2, RrC3537_p1, RrC6919_p2, RrC2671_p2, RrC4950_p1, RrC2369_p2, RrC11249_p2, RrC6880_p2, RrC11355_p2, RrC4527_p1, RrC6355_p2,
RrC10240_p1, RrC14174_p2, RrC1229_p4, RrC8989_p1, RrC619_p4, RrC8316_p2, RrC8979_p1, RrC1589_p2, RrC3986_p1, RrC10181_p2, RrC1540_p2, RrC864_p4, RrC478_p7, RrC13440_p1, RrC11491_p1, RrC6337_p2, RrC4483_p1, RrC3476_p1, RrC18050_p1, RrC125_p8, RrC2628_p2, RrC16850_p1, RrC14987_p2, RrC11795_p2, RrC22491_p1,
RrC801_p5, RrC17442_p1, RrC5386_p1, RrC15687_p1, RrC6314_p2, RrC1462_p5, RrC18197_p1, RrC739_p5, RrC9282_p1, RrC9227_p1, RrC2460_p1, RrC322_p4, RrC21_p2, RrC11222_p1, RrC1596_p4, RrC21479_p1, RrC5727_p2, RrC1561_p3, RrC6096_p2, RrC7000_p2, RrC10647_p1, RrC9338_p1, RrC1844_p2, RrC6598_p4, RrC8366_p1,
RrC1340_p3, RrC3872_p1, RrC345_p4, RrC1731_p1, RrC5018_p3, RrC5310_p2, RrC9079_p2, RrC3994_p2, RrC3061_p1, RrC15957_p1, RrC14875_p2, RrC9470_p1, RrC8737_p1, RrC2663_p5, RrC12126_p1, RrC892_p5, RrC2652_p1, RrC102_p9, RrC10127_p3, RrC1056_p1, RrC10522_p1, RrC16997_p1, RrC2002_p1, RrC5923_p3, RrC20_p10,
RrC42_p6, RrC9100_p1, RrC11912_p1, RrC9719_p1, RrC3540_p2, RrC1936_p1, RrC9682_p1, RrC18223_p1, RrC787_p4, RrC87_p13, RrC17902_p1, RrC653_p5, RrC24930_p1, RrC1767_p1, RrC1104_p3, RrC5478_p2, RrC313_p4, RrC7885_p1, RrC6545_p1, RrC1582_p1, RrC10014_p1, RrC1106_p6, RrC4211_p2, RrC3564_p2, RrC540_p1,
RrC218_p2, RrC690_p1, RrC1656_p3, RrC4399_p3, RrC5361_p3, RrC26778_p1, RrC83_p12, RrC3285_p2, RrC14882_p3, RrC3561_p4, RrC795_p5, RrC9036_p1, RrC17960_p1, RrC18897_p1, RrC11114_p1, RrC2566_p1, RrC389_p2, RrC13519_p1, RrC7496_p1, RrC249_p3, RrC43800_p1, RrC1147_p2, RrC2189_p2, RrC760_p6, RrC9099_p1,
RrC5027_p3, RrC739_p6, RrC8545_p2, RrC4046_p3, RrC196_p12, RrC5227_p2, RrC5393_p3, RrC5861_p1, RrC2712_p3, RrC8724_p1, RrC3248_p4, RrC32833_p1, RrC1352_p2, RrC3629_p1, RrC27087_p1, RrC11622_p1, RrC223_p1, RrC8098_p1, RrC8670_p1, RrC5458_p1, RrC4317_p1, RrC8564_p3, RrC14683_p2, RrC124_p11, RrC859_p1,
RrC254_p4, RrC6642_p2, RrC19899_p1, RrC9201_p3, RrC17548_p1, RrC1172_p7, RrC4972_p2, RrC1145_p1, RrC18408_p1, RrC4289_p3, RrC23393_p1, RrC7162_p2, RrC478_p8, RrC523_p1, RrC6261_p2, RrC6630_p2, RrC9281_p2, RrC34190_p1, RrC5964_p2, RrC3370_p2, RrC1210_p2, RrC9059_p4, RrC6215_p3, RrC6439_p1, RrC14986_p2,
RrC9440_p2, RrC279_p5, RrC4200_p4, RrC2629_p4, RrC229_p6, RrC3960_p3, RrC14882_p2, RrC2268_p1, RrC35001_p1, RrC14015_p1, RrC10494_p1, RrC23280_p1, RrC12416_p1, RrC907_p2, RrC210_p8, RrC8089_p2, RrC29205_p1, RrC1039_p3, RrC46542_p1, RrC213_p1, RrC5063_p2, RrC10370_p1, RrC581_p4, RrC3_p10, RrC4753_p2,
RrC4063_p1, RrC15925_p1, RrC1541_p3, RrC2643_p4, RrC17854_p1, RrC4467_p4, RrC124_p4, RrC801_p6, RrC2872_p3, RrC636_p1, RrC6000_p1, RrC20833_p1, RrC2518_p1, RrC1710_p5, RrC10342_p1, RrC2493_p1, RrC7615_p1, RrC22408_p1, RrC3190_p2, RrC4375_p1, RrC9507_p2, RrC4429_p1, RrC6475_p5, RrC10135_p1, RrC6954_p1,
RrC17365_p2, RrC8976_p3, RrC42576_p1, RrC12131_p1, RrC447_p4, RrC10791_p1, RrC32_p3, RrC1902_p3, RrC46_p8, RrC9289_p1, RrC6420_p2, RrC10472_p3, RrC3632_p2, RrC132_p3, RrC5475_p2, RrC8666_p2, RrC2281_p1, RrC4087_p1, RrC31679_p1, RrC43176_p1, RrC14352_p1, RrC199_p11, RrC533_p1, RrC10504_p2, RrC28355_p1,
RrC1836_p1, RrC2319_p1, RrC14566_p1, RrC1885_p1, RrC4274_p3, RrC2140_p4, RrC5801_p2, RrC16571_p2, RrC1448_p3, RrC25033_p1, RrC583_p6, RrC3810_p2, RrC15768_p2, RrC6683_p2, RrC1401_p5, RrC2064_p4, RrC2772_p3, RrC15267_p1, RrC4001_p1, RrC10949_p1, RrC2930_p4, RrC3910_p3, RrC23894_p1, RrC7684_p2, RrC1354_p1,
RrC3653_p1, RrC1365_p5, RrC7479_p1, RrC218_p3, RrC1199_p1, RrC2112_p3, RrC15956_p1, RrC37488_p1, RrC1649_p3, RrC5056_p1, RrC6094_p3, RrC41767_p1, RrC1758_p3, RrC321_p1, RrC501_p8, RrC9971_p1, RrC10159_p2, RrC7265_p2, RrC6378_p1, RrC9091_p2, RrC17316_p1, RrC2049_p5, RrC12943_p1, RrC23655_p1, RrC8836_p1,
RrC10720_p1, RrC311_p2, RrC11333_p2, RrC431_p2, RrC469_p2, RrC13457_p2, RrC2526_p3, RrC7726_p1, RrC6260_p1, RrC1427_p3, RrC3059_p2, RrC10130_p1, RrC18891_p1, RrC5662_p2, RrC65_p14, RrC3624_p2, RrC17375_p1, RrC7311_p3, RrC767_p3, RrC4890_p2, RrC9070_p1, RrC3553_p2, RrC11092_p1, RrC9290_p2, RrC3318_p3,
RrC2020_p1, RrC8415_p1, RrC8596_p2, RrC6934_p1, RrC5439_p1, RrC1181_p4, RrC22874_p1, RrC9458_p2, RrC10725_p2, RrC139_p5, RrC622_p5, RrC3456_p4, RrC4225_p2, RrC11431_p1, RrC27113_p1, RrC1784_p4, RrC17178_p1, RrC11518_p1, RrC4937_p1, RrC2236_p2, RrC3477_p3, RrC6362_p1, RrC191_p4, RrC10568_p1, RrC8892_p1,
RrC633_p2, RrC14959_p1, RrC16_p16, RrC1722_p1, RrC7164_p1, RrC3387_p1, RrC921_p2, RrC8723_p2, RrC74_p7, RrC20343_p1, RrC1625_p1, RrC20237_p1, RrC431_p4, RrC2637_p3, RrC6002_p2, RrC5642_p1, RrC9667_p3, RrC19941_p1, RrC369_p4, RrC1310_p3, RrC192_p9, RrC4153_p1, RrC24094_p1, RrC8529_p1, RrC599_p1,
RrC1371_p5, RrC217_p3, RrC263_p1, RrC1040_p2, RrC9503_p3, RrC8862_p1, RrC1033_p5, RrC9322_p2, RrC6836_p2, RrC102_p12, RrC890_p3, RrC2210_p3, RrC1538_p2, RrC8545_p1, RrC5560_p2

Regulon: RrC14648_p1 targets
